EMBL GEMs Vibrio litoralis DSM 17657: Alanine and Aspartate Metabolism
Organism: Vibrio litoralis DSM 17657
10 reactions and 12 genes.
The model file names no subsystems; reactions are grouped by the subsystem or pathway that their identifiers have in BiGG, VMH, KEGG or MetaCyc, so a group may be only a fragment of its pathway.

1. Alanine racemase, EC 5.1.1.1
   L-Alanine <-> D-Alanine  (cytosol)
   Genes: WP_027695407.1 or WP_027695445.1

2. D-Amino acid dehydrogenase, EC 1.4.99.1
   D-Alanine + FAD + H2O -> FADH2 + Ammonium + Pyruvate  (cytosol)
   Genes: WP_027695446.1

3. L-alanine transaminase, EC 2.6.1.2
   2-Oxoglutarate + L-Alanine <-> L-Glutamate + Pyruvate  (cytosol)
   Genes: WP_027695575.1 or WP_027697071.1

4. Aspartate transaminase, EC 2.6.1.1
   2-Oxoglutarate + L-Aspartate <-> L-Glutamate + Oxaloacetate  (cytosol)
   Genes: WP_027696025.1

5. E L-alanine-alpha-keto acid aminotransferase, EC 2.6.1.12
   L-Alanine + Oxaloacetate <-> L-Aspartate + Pyruvate  (cytosol)
   Genes: WP_027697776.1

6. Asparagine synthase (glutamine-hydrolysing), EC 6.3.5.4
   L-Aspartate + ATP + L-Glutamine + H2O -> AMP + L-Asparagine + L-Glutamate + H+ + Diphosphate  (cytosol)
   Genes: WP_027696988.1

7. L-asparaginase, EC 3.5.1.38
   L-Asparagine + H2O -> L-Aspartate + Ammonium  (cytosol)
   Genes: WP_027697317.1 or WP_027697378.1

8. L-aspartase, EC 4.3.1.1
   L-Aspartate -> Fumarate + Ammonium  (cytosol)
   Genes: WP_051241372.1

9. Aspartate semialdehyde dehydrogenase  irreversible, EC 1.2.1.11
   4-Phospho-L-aspartate + H+ + NADPH -> L-Aspartate 4-semialdehyde + NADP+ + Phosphate  (cytosol)
   Genes: WP_027697367.1

10. L-asparaginase, EC 3.5.1.38
   L-Asparagine + H2O -> L-Aspartate + Ammonium  (periplasm)
   Genes: WP_027697378.1

Genes: WP_027695407.1, WP_027695445.1, WP_027695575.1, WP_027697071.1, WP_027697367.1, WP_027697317.1, WP_027697378.1, WP_027696988.1, WP_051241372.1, WP_027696025.1, WP_027697776.1, WP_027695446.1